5-phospho-alpha-D-ribose 1-diphosphate biosynthesis in Callorhinchus milii

Class: Metabolic intermediate biosynthesis. Proteins placed by automatic annotation (unreviewed entries).

Sub-pathway: 5-phospho-alpha-D-ribose 1-diphosphate from D-ribose 5-phosphate (route I)
Step 1 of 1: ribose-phosphate diphosphokinase (EC 2.7.6.1). Genes: V9KYX9, V9L9Z4, ENSCMIG00000009901.1 (A0A4W3I361)
  D-ribose 5-phosphate + ATP = 5-phospho-alpha-D-ribose 1-diphosphate + AMP + H(+) [RHEA:15609]

Not placed at a step:
Other members. Genes: V9KCV4, V9KDU7, prps1b (A0A4W3GSK9)
